Organism: Rhizobium lentis. Proteins placed by automatic annotation (unreviewed entries).

Member: preQ1 synthase (EC 1.7.1.13). Genes: queF (GGI59_000837, A0A7W8UJP3)
  7-aminomethyl-7-carbaguanine + 2 NADP(+) = 7-cyano-7-carbaguanine + 2 NADPH + 3 H(+) [RHEA:13409]
Member: tRNA-guanosine(34) preQ1 transglycosylase (EC 2.4.2.29). Genes: tgt (GGI59_002632, A0A7W8UQ76)
  7-aminomethyl-7-carbaguanine + guanosine(34) in tRNA = 7-aminomethyl-7-carbaguanosine(34) in tRNA + guanine [RHEA:24104]
Member: S-adenosylmethionine:tRNA ribosyltransferase-isomerase (EC 2.4.99.17). Genes: queA (GGI59_002631, A0A7W8UN03)
  7-aminomethyl-7-carbaguanosine(34) in tRNA + S-adenosyl-L-methionine = epoxyqueuosine(34) in tRNA + adenine + L-methionine + 2 H(+) [RHEA:32155]
Member: epoxyqueuosine reductase (EC 1.17.99.6). Genes: queG (GGI59_001221, A0A7W8XEC8)
  epoxyqueuosine(34) in tRNA + AH2 = queuosine(34) in tRNA + A + H2O [RHEA:32159]

Pathway: tRNA-queuosine biosynthesis (trna modification) in Rhizobium lentis.
